# Neurocutaneous Syndromes

Organism: Mus musculus
Source: Rat Genome Database disease ontology annotations
Evidence codes: ISO sequence orthology

A group of disorders characterized by ectodermal-based malformations and neoplastic growths in the skin, nervous system, and other organs.

Genes annotated directly (4):
- Aldh18a1 (aldehyde dehydrogenase 18 family, member A1): ISO PMID:18478038
- Mre11a (MRE11A homolog A, double strand break repair nuclease): ISO PMID:15574463
- Nf1 (neurofibromin 1): ISO from ClinVar PMID:12522551
- Rhoa (ras homolog family member A): ISO from CTD PMID:31570889

Further genes annotated to more specific terms (63):
- Vegfa (vascular endothelial growth factor A)
- Braf (B-Raf proto-oncogene, serine/threonine kinase)
- Pcna (proliferating cell nuclear antigen)
- Mmp2 (matrix metallopeptidase 2)
- Ifng (interferon gamma)
- Nf2 (neurofibromin 2)
- Pi4ka (phosphatidylinositol 4-kinase alpha)
- Cftr (CF transmembrane conductance regulator)
- Slc19a3 (solute carrier family 19, member 3)
- Brpf1 (bromodomain and PHD finger containing, 1)
- Ptpn11 (protein tyrosine phosphatase, non-receptor type 11)
- Robo3 (roundabout guidance receptor 3)
- Slc18a1 (solute carrier family 18 (vesicular monoamine), member 1)
- Pnkp (polynucleotide kinase 3'- phosphatase)
- Bak1 (BCL2-antagonist/killer 1)
- Atm (ataxia telangiectasia mutated)
- Bmp4 (bone morphogenetic protein 4)
- Pik3r5 (phosphoinositide-3-kinase regulatory subunit 5)
- Rora (RAR-related orphan receptor alpha)
- Pigl (phosphatidylinositol glycan anchor biosynthesis, class L)
- Spred1 (sprouty protein with EVH-1 domain 1, related sequence)
- Tgfbr2 (transforming growth factor, beta receptor II)
- Il6 (interleukin 6)
- Il2 (interleukin 2)
- Bik (BCL2-interacting killer)
- Epas1 (endothelial PAS domain protein 1)
- Gabbr1 (gamma-aminobutyric acid type B receptor subunit 1)
- Tsc1 (TSC complex subunit 1)
- Map2k2 (mitogen-activated protein kinase kinase 2)
- Hdac4 (histone deacetylase 4)
- Mmp9 (matrix metallopeptidase 9)
- Notch1 (notch 1)
- Smarce1 (SWI/SNF related BAF chromatin remodeling complex subunit E1)
- Rnf135 (ring finger protein 135)
- Ccnh (cyclin H)
- Kras (Kras proto-oncogene, GTPase)
- Dcaf8 (DDB1 and CUL4 associated factor 8)
- Fgfr1 (fibroblast growth factor receptor 1)
- Tlk2 (tousled-like kinase 2 (Arabidopsis))
- Eif4ebp1 (eukaryotic translation initiation factor 4E binding protein 1)
- Vhl (von Hippel-Lindau tumor suppressor)
- Rasa1 (RAS p21 protein activator 1)
- Fn1 (fibronectin 1)
- Tuba8 (tubulin, alpha 8)
- Tsc2 (TSC complex subunit 2)
- Pik3ca (phosphatidylinositol-4,5-bisphosphate 3-kinase catalytic subunit alpha)
- Smarcb1 (SWI/SNF related BAF chromatin remodeling complex subunit B1)
- Mmp3 (matrix metallopeptidase 3)
- Flna (filamin, alpha)
- Msh6 (mutS homolog 6)
- Tmtc4 (transmembrane and tetratricopeptide repeat containing 4)
- Ccnd1 (cyclin D1)
- Lztr1 (leucine-zipper-like transcriptional regulator, 1)
- 4930550C14Rik (RIKEN cDNA 4930550C14 gene)
- Hras (Hras proto-oncogene, GTPase)
- Bax (BCL2-associated X protein)
- Snap29 (synaptosomal-associated protein 29)
- Ext1 (exostosin glycosyltransferase 1)
- Arid1b (AT-rich interaction domain 1B)
- Nras (Nras proto-oncogene, GTPase)
- Lrsam1 (leucine rich repeat and sterile alpha motif containing 1)
- Bglap (bone gamma carboxyglutamate protein)
- Gnaq (guanine nucleotide binding protein, alpha q polypeptide)

Identifier: DOID:9001734
Synonyms: Neurocutaneous Disorder; Neurocutaneous Disorders; Neurocutaneous Syndrome; Neuroectodermal Dysplasia Syndrome; Neuroectodermal Dysplasia Syndromes; Phacomatoses
Parent terms: is a ectodermal dysplasia; is a syndrome; is a nervous system disease
Child terms with annotated genes: CEDNIK syndrome (2); linear nevus sebaceous syndrome (4); Sturge-Weber syndrome (7); CHIME syndrome (1); ataxia telangiectasia (15); tuberous sclerosis (11); von Hippel-Lindau disease (7); neurofibromatosis (21); PHACE Association (1); Neurocutaneous Melanosis (1); Encephalocraniocutaneous Lipomatosis (1)
